# Carbon fixation pathways in prokaryotes - Enterobacter asburiae L1
KEGG pathway eau00720
Organism: Enterobacter asburiae L1 (Prokaryotes > Bacteria > Enterobacteria > Enterobacter)
Genes are placed on KEGG's reference pathway by orthology. The organism may not use every step.
Class: Metabolism > Energy metabolism

## Phosphate acetyltransferase-acetate kinase pathway, acetyl-CoA => acetate (module M00579, complete in this genome)
Step 1: Acetyl-CoA <=> Acetyl phosphate. Acetyl-CoA + Orthophosphate <=> CoA + Acetyl phosphate (R00230, EC 2.3.1.8). Catalysed by phosphate acetyltransferase: DI57_03685.
Step 2: Acetyl phosphate <=> Acetate. ATP + Acetate <=> ADP + Acetyl phosphate (R00315, EC 2.7.2.1). Catalysed by acetate kinase: DI57_03690.

## Reductive citrate cycle (Arnon-Buchanan cycle) (module M00173, partly present)
Step 1: Acetyl-CoA => Pyruvate. 2 Reduced ferredoxin + Acetyl-CoA + CO2 + 2 H+ <=> 2 Oxidized ferredoxin + Pyruvate + CoA (R01196, EC 1.2.7.1). Catalysed by pyruvate-ferredoxin/flavodoxin oxidoreductase: DI57_06885. Alternatively: Pyruvate + CoA + Oxidized flavodoxin <=> Acetyl-CoA + CO2 + Reduced flavodoxin (R10866, EC 1.2.8.1). Catalysed by pyruvate-ferredoxin/flavodoxin oxidoreductase: DI57_06885.
Step 2: Pyruvate => Phosphoenolpyruvate. ATP + Pyruvate + H2O <=> AMP + Phosphoenolpyruvate + Orthophosphate (R00199, EC 2.7.9.2). Catalysed by pyruvate, water dikinase: DI57_09650.
Step 3: Phosphoenolpyruvate => Oxaloacetate. Orthophosphate + Oxaloacetate <=> H2O + Phosphoenolpyruvate + CO2 (R00345, EC 4.1.1.31). Catalysed by phosphoenolpyruvate carboxylase: DI57_19105.
Step 4: Oxaloacetate => (S)-Malate. (S)-Malate + NAD+ <=> Oxaloacetate + NADH + H+ (R00342, EC 1.1.1.37). Catalysed by malate dehydrogenase: DI57_20815.
Step 5: (S)-Malate <=> Fumarate. (S)-Malate <=> Fumarate + H2O (R01082, EC 4.2.1.2). Catalysed by fumarate hydratase D: DI57_09510; fumarate hydratase, class I: DI57_04965, DI57_09195; fumarate hydratase, class II: fumC (DI57_09190).
Step 6: Fumarate <=> Succinate. Quinone + Succinate <=> Hydroquinone + Fumarate (R02164, EC 1.3.5.1). Catalysed by succinate dehydrogenase flavoprotein subunit: sdhA (DI57_12330); succinate dehydrogenase iron-sulfur subunit: sdhB (DI57_12325); succinate dehydrogenase cytochrome b subunit: sdhC (DI57_12340); succinate dehydrogenase membrane anchor subunit: sdhD (DI57_12335); succinate dehydrogenase flavoprotein subunit: DI57_16530; succinate dehydrogenase iron-sulfur subunit: DI57_16535; succinate dehydrogenase subunit C: DI57_16540; succinate dehydrogenase subunit D: DI57_16545. Alternatively: Succinate + NAD+ <=> Fumarate + NADH + H+ (R00402, EC 1.3.1.6). Catalysed by fumarate reductase (NADH): DI57_04975.
Step 7: Succinate => Succinyl-CoA. ATP + Succinate + CoA <=> ADP + Orthophosphate + Succinyl-CoA (R00405, EC 6.2.1.5). Catalysed by succinyl-CoA synthetase alpha subunit: DI57_12305; succinyl-CoA synthetase beta subunit: sucC (DI57_12310).
Step 8: Succinyl-CoA => 2-Oxoglutarate. Reaction R01197. No gene is listed for this step.
Step 9: 2-Oxoglutarate => Isocitrate. Isocitrate + NADP+ <=> 2-Oxoglutarate + CO2 + NADPH + H+ (R00267, EC 1.1.1.42). Catalysed by isocitrate dehydrogenase: DI57_10100.
Step 10: Isocitrate => cis-Aconitate. Isocitrate <=> cis-Aconitate + H2O (R01900, EC 4.2.1.3). Catalysed by aconitate hydratase: DI57_06530; aconitate hydratase 2 / 2-methylisocitrate dehydratase: DI57_14775.
Step 11: cis-Aconitate => Citrate. Citrate <=> cis-Aconitate + H2O (R01325, EC 4.2.1.3). Catalysed by aconitate hydratase: DI57_06530; aconitate hydratase 2 / 2-methylisocitrate dehydratase: DI57_14775.
Step 12: Citrate => (3S)-Citryl-CoA. Reaction R01322. No gene is listed for this step.
Step 13: (3S)-Citryl-CoA => Oxaloacetate + Acetyl-CoA. Reaction R00354. No gene is listed for this step.

## Further reactions
* Acetyl-CoA => Malonyl-CoA. ATP + Acetyl-CoA + HCO3- <=> ADP + Orthophosphate + Malonyl-CoA (R00742, EC 6.4.1.2). Catalysed by acetyl-CoA carboxylase, biotin carboxylase subunit: DI57_20700; acetyl-CoA carboxylase carboxyl transferase subunit alpha: DI57_14490; acetyl-CoA carboxylase carboxyl transferase subunit beta: DI57_03560; acetyl-CoA carboxylase biotin carboxyl carrier protein: DI57_20705.
* Acetoacetyl-CoA => Acetyl-CoA. 2 Acetyl-CoA <=> CoA + Acetoacetyl-CoA (R00238, EC 2.3.1.9). Catalysed by acetyl-CoA C-acetyltransferase: DI57_01105, DI57_09680.
* CO2 => Formate. CO2 + Hydrogen <=> Formate (R12754, EC 1.17.98.5). Catalysed by formate dehydrogenase (hydrogenase) / hydrogen-dependent carbon dioxide reductase: DI57_09615, DI57_16850, DI57_16855.
* 10-Formyltetrahydrofolate => 5,10-Methenyltetrahydrofolate. 5,10-Methenyltetrahydrofolate + H2O <=> 10-Formyltetrahydrofolate + H+ (R01655, EC 3.5.4.9). Catalysed by methylenetetrahydrofolate dehydrogenase (NADP+) / methenyltetrahydrofolate cyclohydrolase: DI57_13275.
* 5,10-Methenyltetrahydrofolate => 5,10-Methylenetetrahydrofolate. 5,10-Methylenetetrahydrofolate + NADP+ <=> 5,10-Methenyltetrahydrofolate + NADPH (R01220, EC 1.5.1.5). Catalysed by methylenetetrahydrofolate dehydrogenase (NADP+) / methenyltetrahydrofolate cyclohydrolase: DI57_13275.
* 5,10-Methylenetetrahydrofolate => 5-Methyltetrahydrofolate. 5-Methyltetrahydrofolate + NAD+ <=> 5,10-Methylenetetrahydrofolate + NADH + H+ (R07168, EC 1.5.1.54). Catalysed by methylenetetrahydrofolate reductase (NADH): metF (DI57_19080).
* Acetate => Acetyl-CoA. ATP + Acetate + CoA <=> AMP + Diphosphate + Acetyl-CoA (R00235, EC 6.2.1.1). Catalysed by acetyl-CoA synthetase: DI57_16875.

## Modules complete in this genome
* Phosphate acetyltransferase-acetate kinase pathway, acetyl-CoA => acetate (M00579)
